# Quorum sensing - Syntrophotalea acetylenica
KEGG pathway pace02024
Organism: Syntrophotalea acetylenica (Prokaryotes > Bacteria > Thermodesulfobacteriota > Syntrophotalea)
The steps and any description are KEGG's general ones. This genome's genes are matched to them by orthology.
Class: Cellular Processes > Cellular community - prokaryotes

Quorum sensing (QS) is a regulatory system that allows bacteria to share information about cell density and adjust gene expression accordingly. All QS bacteria produce and release chemical signal molecules called autoinducers (AIs) that increase in concentration as a function of cell density. The most commonly studied AIs belong to one of the following three categories: acylated homoserine lactones, also referred to as AI-1, used by Gram-negative bacteria; peptide signals, used by Gram-positive bacteria; and AI-2, used by both Gram-negative and Gram-positive bacteria. QS can be divided into at least 4 steps: production of AIs by the bacterial cell; release of AIs, either actively or passively, into the surrounding environment; recognition of AIs by specific receptors; and leading to changes in gene regulation once they exceed a threshold concentration. The processes controlled by QS include virulence, competence, conjugation, antibiotic production, motility, sporulation, and biofilm formation.

Interactions and regulation (reference wiring, genes placed by orthology)
- Key: -> activation, -| inhibition, => induced expression, =| repressed expression, --- binding, -+- dissociation, ..> indirect effect, -/- lost interaction, ... state change.
- A6070_13555 [glrK] -> A6070_13545 [glrR] (phosphorylation)

Genes
- A6070_05255: RNA-binding protein hfq [K03666]
- A6070_11930: anthranilate synthase [K01657; EC 4.1.3.27]
- A6070_11925: anthranilate synthase component 2 [K01658; EC 4.1.3.27]
- A6070_12645: phospho-2-dehydro-3-deoxyheptonate aldolase [K01626; EC 2.5.1.54]
- A6070_13555: hypothetical protein [K07711; EC 2.7.13.3]
- A6070_13545: response regulator GlrR [K07715]
- A6070_13575: ABC transporter substrate-binding protein [K02055]
- A6070_13600: ABC transporter substrate-binding protein [K02055]
- A6070_13685: hypothetical protein [K10914]
- A6070_05965: riboflavin biosynthesis protein RibD [K11752; EC 3.5.4.26, 1.1.1.193]
- A6070_08095: peptide-binding protein [K02035]
- A6070_08090: diguanylate cyclase [K02033]
- A6070_08080: peptide ABC transporter permease [K02034]
- A6070_03860: dipeptide/oligopeptide/nickel ABC transporter ATP-binding protein [K02031]
- A6070_03855: peptide ABC transporter ATP-binding protein [K02032]
- A6070_00520: hypothetical protein [K03217]
- A6070_12135: preprotein translocase subunit SecE [K03073]
- A6070_05420: preprotein translocase subunit SecG [K03075]
- A6070_11970: preprotein translocase subunit SecY [K03076]
- A6070_08205: preprotein translocase subunit YajC [K03210]
- A6070_03795: preprotein translocase subunit SecA [K03070; EC 7.4.2.8]
- A6070_03540: signal recognition particle-docking protein FtsY [K03110]
- A6070_04170: signal recognition particle protein [K03106; EC 3.6.5.4]
